Hopanoid biosynthesis in Roseicella aquatilis

Class: Secondary metabolite biosynthesis. Proteins placed by automatic annotation (unreviewed entries).

Other members. Genes: shc (EXY23_15280, A0A4R4DFQ8)
